Arginine biosynthesis - Deinococcus superficialis VB343
KEGG pathway dsj00220
Organism: Deinococcus superficialis VB343 (Prokaryotes > Bacteria > Deinococcota > Deinococcales)
Genes are placed on KEGG's reference pathway by orthology. The organism may not use every step.
Only part of this genome's gene assignments is listed here.
Class: Metabolism > Amino acid metabolism

[Reactions]
- N-Acetyl-L-glutamate => N-Acetyl-L-glutamate 5-phosphate. ATP + N-Acetyl-L-glutamate <=> ADP + N-Acetyl-L-glutamate 5-phosphate (R02649, EC 2.7.2.8). Catalysed by acetylglutamate kinase: argB (ACINK0_04915).
- N-Acetyl-L-glutamate 5-phosphate => N-Acetyl-L-glutamate 5-semialdehyde. N-Acetyl-L-glutamate 5-semialdehyde + Orthophosphate + NADP+ <=> N-Acetyl-L-glutamate 5-phosphate + NADPH + H+ (R03443, EC 1.2.1.38). Catalysed by N-acetyl-gamma-glutamyl-phosphate reductase: argC (ACINK0_05070).
- L-Arginine <=> L-Citrulline. 2 L-Arginine + 3 Reduced flavodoxin + 4 Oxygen <=> 2 L-Citrulline + 2 Nitric oxide + 3 Oxidized flavodoxin + 4 H2O (R11711, EC 1.14.14.47). Catalysed by nitric-oxide synthase, bacterial: nos (ACINK0_05425).
